One subsystem of Gut microbiome atlas model msp_1228, a genome-scale metabolic model of unclassified Clostridiales 1 (metagenomic species pangenome msp_1228): 5 reactions.
The model file names no subsystems; reactions are grouped by the subsystem or pathway that their identifiers have in BiGG, VMH, KEGG or MetaCyc, so a group may be only a fragment of its pathway.

1. ATP:pyridoxal 5'-phosphotransferase, EC 2.7.1.35
   ATP + Pyridoxal → ADP + Pyridoxal phosphate  (cytosol)

2. O-Phospho-4-hydroxy-L-threonine:2-oxoglutarate aminotransferase, EC 2.6.1.52
   2-Oxoglutarate + 4-(Phosphonooxy)-threonine ⇌ L-Glutamate + 2-Oxo-3-hydroxy-4-phosphobutanoate  (cytosol)

3. O-Phospho-4-hydroxy-L-threonine phospho-lyase (adding water), EC 4.2.3.1
   H2O + 4-(Phosphonooxy)-threonine → Phosphate + H+ + 4-Hydroxy-L-threonine  (cytosol)

4. NAD-dependent threonine 4-phosphate dehydrogenase, EC 1.1.1.262
   NAD + 4-(Phosphonooxy)-threonine ⇌ NADH + H+ + 2-Amino-3-oxo-4-phosphonooxybutyrate  (cytosol)

5. rxn05116
   H+ + 2-Amino-3-oxo-4-phosphonooxybutyrate → CO2 + 3-Amino-2-oxopropyl phosphate  (cytosol)

Subsystem: Vitamin B6 metabolism